Organism: Hordeum vulgare
Source: MapMan bin assignment (PLAZA 5.0)

Genes assigned to this bin (1):
- Horvu_MOREX_2H01G379300

MapMan bin: RNA processing > organelle machinery > RNA modification > C-to-U RNA editing > PPR-type RNA editing factor activities > RNA editing factor (ELI1)
Identifier: 16.11.3.3.4.47
Parent bin: RNA processing > organelle machinery > RNA modification > C-to-U RNA editing > PPR-type RNA editing factor activities
